Activation of pre-replication complex

Organism: Lolium perenne
Source: Plant Reactome R-LPR-9645850

Inferred computationally, by protein orthology, from the curated rice pathway; names of forms and residue numbers follow that pathway's proteins.

Parent pathway: G1/S transition

Steps in order:

Reaction 1: Association of TOPBP1 with CDC45
Reaction: Homologues of CDC45 + KYUSg_chr6.29533 => TOPBP1:CDC45
Location: nucleoplasm
Where:
  Homologues of CDC45 = any of LOC127300000, LOC127294447
  TOPBP1:CDC45 = complex of Homologues of CDC45, KYUSg_chr6.29533
Next: step 2

Reaction 2: Recruitment of CDC45
Reaction: MCM10:active pre-RC + TOPBP1:CDC45 [nucleoplasm] => MCM10:active pre-RC:CDC45:TOPBP1 [nucleoplasm]
Where:
  MCM10:active pre-RC = complex of MCM2-7, origin of replication, LOC127302713, ORC1-6
  MCM2-7 = complex of KYUSg_chr4.29439, LOC127319183, KYUSg_scaffold_869.2054, LOC127305152, LOC127296841, LOC127299264
  ORC1-6 = complex of KYUSg_chr7.35777, LOC127297007, KYUSg_contig_1253.75, LOC127343363, LOC127292740, KYUSg_chr2.7997
  MCM10:active pre-RC:CDC45:TOPBP1 = complex of TOPBP1:CDC45, MCM10:active pre-RC
Next: step 3

Reaction 3: Association of RPA proteins with Pre-RC at origin
Reaction: MCM10:active pre-RC:CDC45:TOPBP1 + RPA-B + RPA-C => MCM10:active pre-RC:CDC45:TOPBP1:RPA-BC
Location: nucleoplasm
Where:
  RPA-B = complex of LOC127296499, Homologues of RPA2A, Ghost homologue of RPA3
  Homologues of RPA2A = any of LOC127331506, KYUSg_chr5.42223
  RPA-C = complex of Ghost homologue of RPA3, Homologues of RPA1C, Ghost homologue of RPA2C
  Homologues of RPA1C = any of LOC127342732, LOC127293876, LOC127321173, LOC127345391
  MCM10:active pre-RC:CDC45:TOPBP1:RPA-BC = complex of MCM10:active pre-RC:CDC45:TOPBP1, RPA-B, RPA-C
Next: step 5, step 4

Reaction 4: Binding of DNA polymerase epsilon at origin
Reaction: origin of replication + POLE => POLE:origin complex
Location: nucleoplasm
Activated by: MCM10:active pre-RC:CDC45:TOPBP1:RPA-BC
Where:
  POLE = complex of Ghost homologue of POLE1, Homologues of POLE2
  Homologues of POLE2 = any of KYUSg_contig_1181.330, KYUSg_chr5.7086
  POLE:origin complex = complex of POLE, origin of replication
Next: step 5

Reaction 5: Binding of DNA polymerase alpha:primase at origin
Reaction: DNA polymerase alpha:primase + POLE:origin complex => DNA polymerase alpha:primase:POLE:origin complex
Location: nucleoplasm
Where:
  DNA polymerase alpha:primase = complex of LOC127344245, LOC127300726, KYUSg_chr2.33452, Ghost homologue of POLA4
  DNA polymerase alpha:primase:POLE:origin complex = complex of LOC127344245, LOC127300726, KYUSg_chr2.33452, Ghost homologue of POLA4, 2 Ghost homologue of POLE1, Ghost homologue of POLE2, Homologues of POLE2, origin of replication
Leads on, in another pathway, to: Synthesis of 6-10 nucelotide RNA primer at origin (in DNA replication Initiation)

Reaction 6: Displacement of CDC6 from pre-replication complex
Reaction: Pre-RC => Origin:ORC:MCM2-7 + KYUSg_chr3.34340
Location: nucleoplasm
Where:
  Pre-RC = complex of 2 MCM2-7, ORC1-6, KYUSg_chr3.34340
  Origin:ORC:MCM2-7 = complex of 2 MCM2-7, Origin of replication:ORC1-6
  Origin of replication:ORC1-6 = complex of ORC1-6, origin of replication
Follows, from another pathway: Loading of MCM2-7 (in Assembly of pre-replication complex)
Next: step 7

Reaction 7: Association of MCM10 with pre-replication complex
Reaction: Origin:ORC:MCM2-7 [nucleoplasm] + LOC127302713 [nucleoplasm] => MCM10:active pre-RC

Genes (29): KYUSg_chr2.33452, KYUSg_chr2.7997, KYUSg_chr3.34340, KYUSg_chr4.29439, KYUSg_chr5.42223, KYUSg_chr5.7086, KYUSg_chr6.29533, KYUSg_chr7.35777, KYUSg_contig_1181.330, KYUSg_contig_1253.75, KYUSg_scaffold_869.2054, LOC127292740, LOC127293876, LOC127294447, LOC127296499, LOC127296841, LOC127297007, LOC127299264, LOC127300000, LOC127300726, LOC127302713, LOC127305152, LOC127319183, LOC127321173, LOC127331506, LOC127342732, LOC127343363, LOC127344245, LOC127345391